Pathway: Insect hormone biosynthesis - Equus przewalskii (Przewalski's horse)
KEGG pathway epz00981
Organism: Equus przewalskii (Przewalski's horse) (Eukaryotes > Animals > Mammals > Perissodactyla)
Projected from a reference pathway through KEGG orthologs, so not all of it need apply to this organism.
Class: Metabolism > Metabolism of terpenoids and polyketides

Reactions
  2-trans,6-trans-Farnesal => Farnesoic acid. 2-trans,6-trans-Farnesal + NAD+ + H2O <=> Farnesoic acid + NADH + H+ (R08146, EC 1.2.1.3). Catalysed by aldehyde dehydrogenase (NAD+): ALDH3A2 (103540931), ALDH16A1 (103553330), ALDH2 (103554562), ALDH1B1 (103565364).
